One carbon pool by folate in Vibrio splendidus
Subsystem of Vibrio_splendidus_S52_bc47_testmultiplegenomes (TheMEMOLab/SalmonMicrobialGenomeAtlas_SMGA), a genome-scale metabolic model of Vibrio splendidus. It holds 9 reactions and 9 genes.
The model file names no subsystems; reactions are grouped by the subsystem or pathway that their identifiers have in BiGG, VMH, KEGG or MetaCyc, so a group may be only a fragment of its pathway.

- Nicotinamide adenine dinucleotide phosphate + 5,6,7,8-Tetrahydrofolate <=> H+ + Nicotinamide adenine dinucleotide phosphate - reduced + 7,8-Dihydrofolate in the cytosol. 5 6 7 8 tetrahydrofolate NADP plus oxidoreductase (EC 1.5.1.3), encoded by Vibrio_splendidus_S52_bc47__testmultiplegenomes.RAST.CDS.2893 or Vibrio_splendidus_S52_bc47__testmultiplegenomes.RAST.CDS.674.
- Nicotinamide adenine dinucleotide phosphate + 7,8-Dihydrofolate <=> H+ + Nicotinamide adenine dinucleotide phosphate - reduced + Folate in the cytosol. dihydrofolate NADP plus oxidoreductase (EC 1.5.1.3), encoded by Vibrio_splendidus_S52_bc47__testmultiplegenomes.RAST.CDS.2893 or Vibrio_splendidus_S52_bc47__testmultiplegenomes.RAST.CDS.674.
- ATP + Formate + 5,6,7,8-Tetrahydrofolate => ADP + Phosphate + 10-Formyltetrahydrofolate in the cytosol. Formate tetrahydrofolate ligase ADP forming (EC 6.3.4.3), encoded by Vibrio_splendidus_S52_bc47__testmultiplegenomes.RAST.CDS.3397.
- H2O + 5,10-Methenyltetrahydrofolate <=> H+ + 10-Formyltetrahydrofolate in the cytosol. 5 10 Methenyltetrahydrofolate 5 hydrolase decyclizing (EC 3.5.4.9), encoded by Vibrio_splendidus_S52_bc47__testmultiplegenomes.RAST.CDS.1936.
- Nicotinamide adenine dinucleotide phosphate + 5-Methyltetrahydrofolate <=> H+ + Nicotinamide adenine dinucleotide phosphate - reduced + 5,10-Methylenetetrahydrofolate in the cytosol. 5 methyltetrahydrofolate NADP plus oxidoreductase (EC 1.5.1.20), encoded by Vibrio_splendidus_S52_bc47__testmultiplegenomes.RAST.CDS.1283.
- Nicotinamide adenine dinucleotide phosphate + 5,10-Methylenetetrahydrofolate <=> Nicotinamide adenine dinucleotide phosphate - reduced + 5,10-Methenyltetrahydrofolate in the cytosol. 5 10 methylenetetrahydrofolate NADP plus oxidoreductase (EC 1.5.1.5), encoded by Vibrio_splendidus_S52_bc47__testmultiplegenomes.RAST.CDS.1936.
- H2O + 5,10-Methenyltetrahydrofolate <=> H+ + 5-Formyltetrahydrofolate in the cytosol. S Aminomethyldihydrolipoylprotein 6S tetrahydrofolate aminomethyltransferase ammonia forming (EC 2.1.2.10), encoded by Vibrio_splendidus_S52_bc47__testmultiplegenomes.RAST.CDS.3388 or Vibrio_splendidus_S52_bc47__testmultiplegenomes.RAST.CDS.1773.
- ATP + 5-Formyltetrahydrofolate => ADP + Phosphate + 5,10-Methenyltetrahydrofolate in the cytosol. 5 Formyltetrahydrofolate cyclo ligase ADP forming (EC 6.3.3.2), encoded by Vibrio_splendidus_S52_bc47__testmultiplegenomes.RAST.CDS.1510.
- 2 H+ + 5,6,7,8-Tetrahydrofolate + N2-Formyl-N1-(5-phospho-D-ribosyl)glycinamide <=> H2O + 5,10-Methenyltetrahydrofolate + N1-(5-Phospho-D-ribosyl)glycinamide in the cytosol. R04326 (EC 2.1.2.2), encoded by Vibrio_splendidus_S52_bc47__testmultiplegenomes.RAST.CDS.1826.

Genes: Vibrio_splendidus_S52_bc47__testmultiplegenomes.RAST.CDS.2893, Vibrio_splendidus_S52_bc47__testmultiplegenomes.RAST.CDS.674, Vibrio_splendidus_S52_bc47__testmultiplegenomes.RAST.CDS.3397, Vibrio_splendidus_S52_bc47__testmultiplegenomes.RAST.CDS.1936, Vibrio_splendidus_S52_bc47__testmultiplegenomes.RAST.CDS.1283, Vibrio_splendidus_S52_bc47__testmultiplegenomes.RAST.CDS.3388, Vibrio_splendidus_S52_bc47__testmultiplegenomes.RAST.CDS.1773, Vibrio_splendidus_S52_bc47__testmultiplegenomes.RAST.CDS.1510, Vibrio_splendidus_S52_bc47__testmultiplegenomes.RAST.CDS.1826